EMBL GEMs Paenibacillus harenae DSM 16969: Fatty Acid Metabolism
Organism: Paenibacillus harenae DSM 16969
4 reactions.
The model file names no subsystems; reactions are grouped by the subsystem or pathway that their identifiers have in BiGG, VMH, KEGG or MetaCyc, so a group may be only a fragment of its pathway.

reaction | equation | compartment | EC | gene rule | PMID
FAO10 | ATP + 9 CoA + 7 FAD + 8 H2O + 8 NAD+ + Octadecenoate (n-C18:1) -> 9 Acetyl-CoA + AMP + 7 FADH2 + 8 H+ + 8 NADH + Diphosphate | cytosol | - | - | -
Fatty acid oxidation (n-C16:0) | ATP + 8 CoA + 7 FAD + 7 H2O + Hexadecanoate (n-C16:0) + 7 NAD+ -> 8 Acetyl-CoA + AMP + 7 FADH2 + 7 H+ + 7 NADH + Diphosphate | cytosol | - | - | -
Fatty acid oxidation (octadecanoate) | ATP + 9 CoA + 8 FAD + 8 H2O + 8 NAD+ + Octadecanoate (n-C18:0) -> 9 Acetyl-CoA + AMP + 8 FADH2 + 8 H+ + 8 NADH + Diphosphate | cytosol | - | - | -
FAS200 | 3 H+ + Malonyl-CoA + 2 NADPH + Octadecanoate (n-C18:0) -> CO2 + CoA + H2O + 2 NADP+ + Arachidic acid | cytosol | - | - | -